BPIFB3
Organism: Homo sapiens
Evidence: text mining, prediction, high-throughput screens or automatic expansion of pathway diagrams; not curated as such by hand
Identifier: P59826
Protein name: BPI fold-containing family B member 3

Text-mined or predicted regulation:
1. Transcription factors without a cited paper, each regulates transcription of BPIFB3: CEBPA, CTCF, EGR1 [PAZAR, DoRothEA confidence D]

Intercellular roles and location: ecm, extracellular, intracellular, secreted